# Biotin metabolism - Fructilactobacillus hinvesii
KEGG pathway fhin00780
Organism: Fructilactobacillus hinvesii (Prokaryotes > Bacteria > Bacilli > Fructilactobacillus)
The steps and any description are KEGG's general ones. This genome's genes are matched to them by orthology.
Class: Metabolism > Metabolism of cofactors and vitamins

Biotin (vitamin H or vitamin B7) is the essential cofactor of biotin-dependent carboxylases, such as pyruvate carboxylase and acetyl-CoA carboxylase. Mammals cannot synthesize biotin, while in bacteria, fungi, and plants it is synthesized from pimelate thioester through different pathways. In E. coli and many organisms, pimelate thioester is derived from malonyl-ACP. The pathway starts with the methylation to malonyl-ACP methyl ester, followed by the fatty acid chain elongation cycle to form pimeloyl-ACP methyl ester, which is then demethylated to form pimeloyl-ACP. Pimeloyl-ACP is converted to biotin through the final four steps in the biotin bicyclic ring assembly, which are conserved among biotin-producing organisms. In B. subtilis, biotin is derived from pimeloyl-ACP formed by oxidative cleavage of long-chain acyl-ACPs. Some bacteria synthesize biotin from pimeloyl-CoA derived from pimelate. Biotin is covalently attached to biotin-dependent carboxylase by biotin protein ligase, also known as holocarboxylase synthase in mammals, to form an active holocarboxylase. After degradation of the biotinylated carboxylase into biocytin, it is further degraded by biotinidase to release free biotin, which is recycled in holocarboxylase synthesis. Biotin is catabolized by beta-oxidation of the valeric acid side chain or oxidation of sulfur in the heterocyclic ring.

## Pimeloyl-ACP biosynthesis, BioC-BioH pathway, malonyl-ACP => pimeloyl-ACP (module M00572, partly present)
1) Malonyl-[acyl-carrier protein] => Malonyl-[acp] methyl ester. Reaction R09543. No gene is listed for this step.
2) Malonyl-[acp] methyl ester => 3-Ketoglutaryl-[acp] methyl ester. Malonyl-[acp] methyl ester + Malonyl-[acyl-carrier protein] <=> 3-Ketoglutaryl-[acp] methyl ester + CO2 + Acyl-carrier protein (R10115, EC 2.3.1.179). Catalysed by 3-oxoacyl-[acyl-carrier-protein] synthase II: fabF (M3M39_00375).
3) 3-Ketoglutaryl-[acp] methyl ester => 3-Hydroxyglutaryl-[acp] methyl ester. 3-Ketoglutaryl-[acp] methyl ester + NADPH + H+ <=> 3-Hydroxyglutaryl-[acp] methyl ester + NADP+ (R10116, EC 1.1.1.100). Catalysed by 3-oxoacyl-[acyl-carrier protein] reductase: fabG (M3M39_00380).
4) 3-Hydroxyglutaryl-[acp] methyl ester => Enoylglutaryl-[acp] methyl ester. 3-Hydroxyglutaryl-[acp] methyl ester <=> Enoylglutaryl-[acp] methyl ester + H2O (R10117, EC 4.2.1.59). Catalysed by 3-hydroxyacyl-[acyl-carrier-protein] dehydratase: M3M39_00365, fabZ (M3M39_00400).
5) Enoylglutaryl-[acp] methyl ester => Glutaryl-[acp] methyl ester. Enoylglutaryl-[acp] methyl ester + NADPH + H+ <=> Glutaryl-[acp] methyl ester + NADP+ (R10118, EC 1.3.1.10). Catalysed by enoyl-[acyl-carrier protein] reductase I: fabI (M3M39_00345).
6) Glutaryl-[acp] methyl ester => 3-Ketopimeloyl-[acp] methyl ester. Glutaryl-[acp] methyl ester + Malonyl-[acyl-carrier protein] <=> 3-Ketopimeloyl-[acp] methyl ester + CO2 + Acyl-carrier protein (R10119, EC 2.3.1.179). Catalysed by 3-oxoacyl-[acyl-carrier-protein] synthase II: fabF.
7) 3-Ketopimeloyl-[acp] methyl ester => 3-Hydroxypimeloyl-[acp] methyl ester. 3-Ketopimeloyl-[acp] methyl ester + NADPH + H+ <=> 3-Hydroxypimeloyl-[acp] methyl ester + NADP+ (R10120, EC 1.1.1.100). Catalysed by 3-oxoacyl-[acyl-carrier protein] reductase: fabG.
8) 3-Hydroxypimeloyl-[acp] methyl ester => Enoylpimeloyl-[acp] methyl ester. 3-Hydroxypimeloyl-[acp] methyl ester <=> Enoylpimeloyl-[acp] methyl ester + H2O (R10121, EC 4.2.1.59). Catalysed by 3-hydroxyacyl-[acyl-carrier-protein] dehydratase: M3M39_00365, fabZ.
9) Enoylpimeloyl-[acp] methyl ester => Pimeloyl-[acyl-carrier protein] methyl ester. Enoylpimeloyl-[acp] methyl ester + NADPH + H+ <=> Pimeloyl-[acyl-carrier protein] methyl ester + NADP+ (R10122, EC 1.3.1.10). Catalysed by enoyl-[acyl-carrier protein] reductase I: fabI.
10) Pimeloyl-[acyl-carrier protein] methyl ester => Pimeloyl-[acyl-carrier protein]. Reaction R09725. No gene is listed for this step.

## Further reactions
  Biotin => Biotinyl-5'-AMP. ATP + Biotin <=> Diphosphate + Biotinyl-5'-AMP (R01074, EC 6.3.4.15). Catalysed by BirA family transcriptional regulator, biotin operon repressor / biotin---[acetyl-CoA-carboxylase] ligase: M3M39_00340.
  Biotinyl-5'-AMP => Holo-[carboxylase]. Biotinyl-5'-AMP + Apo-[carboxylase] <=> AMP + Holo-[carboxylase] (R05145, EC 6.3.4.15). Catalysed by BirA family transcriptional regulator, biotin operon repressor / biotin---[acetyl-CoA-carboxylase] ligase: M3M39_00340.
